# Carbohydrate metabolism > starch metabolism > biosynthesis > ISA1-ISA2 isoamylase-type starch debranching complex > component ISA2

Organism: Arabidopsis thaliana
Source: MapMan bin assignment (PLAZA 5.0)

Genes assigned to this bin (1):
- DBE1 (debranching enzyme 1)

Identifier: 3.2.2.6.2
Parent bin: Carbohydrate metabolism > starch metabolism > biosynthesis > ISA1-ISA2 isoamylase-type starch debranching complex
